Fatty Acid Metabolism in Spiroplasma diminutum CUAS 1
Subsystem of EMBL GEMs Spiroplasma diminutum CUAS 1, a genome-scale metabolic model of Spiroplasma diminutum CUAS 1. It holds 5 reactions.
The model file names no subsystems; reactions are grouped by the subsystem or pathway that their identifiers have in BiGG, VMH, KEGG or MetaCyc, so a group may be only a fragment of its pathway.

1. Stearoyl CoA desaturase  n C180CoA   n C181CoA, EC 1.14.19.1
   H+ + Nicotinamide adenine dinucleotide phosphate - reduced + O2 + Stearoyl-CoA (n-C18:0CoA) -> 2 H2O + Nicotinamide adenine dinucleotide phosphate + Octadecenoyl-CoA (n-C18:1CoA)  (cytosol)

2. FAO10
   ATP + 9 Coenzyme A + 7 Flavin adenine dinucleotide oxidized + 8 H2O + 8 Nicotinamide adenine dinucleotide + Octadecenoate (n-C18:1) -> 9 Acetyl-CoA + AMP + 7 Flavin adenine dinucleotide reduced + 8 H+ + 8 Nicotinamide adenine dinucleotide - reduced + Diphosphate  (cytosol)

3. PLIPA1E160, EC 3.1.1.32
   H2O + Phosphatidylethanolamine (dihexadecanoyl, n-C16:0) -> 2-Acyl-sn-glycero-3-phosphoethanolamine (n-C16:0) + H+ + Hexadecanoate (n-C16:0)  (cytosol)

4. PLIPA1E180, EC 3.1.1.32
   H2O + Phosphatidylethanolamine (dioctadecanoyl, n-C18:0) -> 2-Acyl-sn-glycero-3-phosphoethanolamine (n-C18:0) + H+ + Octadecanoate (n-C18:0)  (cytosol)

5. FAS200
   3 H+ + Malonyl-CoA + 2 Nicotinamide adenine dinucleotide phosphate - reduced + Octadecanoate (n-C18:0) -> CO2 + Coenzyme A + H2O + 2 Nicotinamide adenine dinucleotide phosphate + Arachidic acid  (cytosol)